Porphyrin and chlorophyll metabolism in Firmicutes bacterium CAG:272 (metagenomic species pangenome msp_0447)
Subsystem of Gut microbiome atlas model msp_0447, a genome-scale metabolic model of Firmicutes bacterium CAG:272 (metagenomic species pangenome msp_0447). It holds 10 reactions.
The model file names no subsystems; reactions are grouped by the subsystem or pathway that their identifiers have in BiGG, VMH, KEGG or MetaCyc, so a group may be only a fragment of its pathway.

- 2 5-Aminolevulinate -> 2 H2O + H+ + Porphobilinogen in the cytosol. 5-Aminolevulinate hydro-lyase(adding 5-aminolevulinate and (EC 4.2.1.24), no gene assigned.
- H2O + 4 Porphobilinogen -> 4 NH3 + Hydroxymethylbilane in the cytosol. Porphobilinogen ammonia-lyase (polymerizing) (EC 2.5.1.61, 4.3.1.8), no gene assigned.
- Hydroxymethylbilane <-> H2O + UroporphyrinogenIII in the cytosol. Hydroxymethylbilane hydro-lyase(cyclizing) (EC 4.2.1.75), no gene assigned.
- Protoporphyrin + Fe2+ -> Heme + 2 H+ in the cytosol. Protoporphyrin ferro-lyase (EC 4.99.1.1), no gene assigned.
- 5-Aminolevulinate <-> L-Glutamate1-semialdehyde in the cytosol. (S)-4-Amino-5-oxopentanoate 4,5-aminomutase (EC 5.4.3.8), no gene assigned.
- NADPH + H+ + L-Glutamyl-tRNA-Glu <-> NADP + L-Glutamate1-semialdehyde + tRNA-Glu in the cytosol. L-glutamate-semialdehyde: NADP+ (EC 1.2.1.70), no gene assigned.
- ATP + L-Glutamate + H+ + tRNA-Glu -> PPi + AMP + L-Glutamyl-tRNA-Glu in the cytosol. L-Glutamate:tRNA(Glu) ligase (AMP-forming) (EC 6.1.1.17, 6.1.1.24), no gene assigned.
- O2 + 2 H+ + CoproporphyrinogenIII -> 2 H2O + 2 CO2 + ProtoporphyrinogenIX in the cytosol. Coproporphyrinogen:oxygen oxidoreductase(decarboxylating) (EC 1.3.3.3), no gene assigned.
- 2 S-Adenosyl-L-methionine + CoproporphyrinogenIII <-> 2 CO2 + 2 L-Methionine + ProtoporphyrinogenIX + 2 5'-Deoxyadenosine in the cytosol. coproporphyrinogen-III:S-adenosyl-L-methionine (EC 1.3.99.22), no gene assigned.
- Nicotinate ribonucleotide + Dimethylbenzimidazole <-> H+ + Niacin + alpha-Ribazole 5'-phosphate in the cytosol. Nicotinate-nucleotide:dimethylbenzimidazole (EC 2.4.2.21), no gene assigned.